Organism: Microthlaspi erraticum. Proteins placed by automatic annotation (unreviewed entries).

Member: serine C-palmitoyltransferase (EC 2.3.1.50). Genes: MERR_LOCUS10651 (A0A6D2IBQ1), MERR_LOCUS43640 (A0A6D2KSV2)
  L-serine + hexadecanoyl-CoA + H(+) = 3-oxosphinganine + CO2 + CoA [RHEA:14761]
Other members. Genes: MERR_LOCUS1166 (A0A6D2HFE3)

Pathway: sphingolipid metabolism (lipid metabolism) in Microthlaspi erraticum.
